GMP biosynthesis in Segniliparus rotundus DSM 44985

Class: Purine metabolism. Proteins placed by automatic annotation (unreviewed entries).

Sub-pathway: GMP from XMP (L-Gln route)
Step 1 of 1: GMP synthase (glutamine-hydrolyzing) (EC 6.3.5.2). Genes: guaA (Srot_0828, D6ZE27)
  XMP + L-glutamine + ATP + H2O = GMP + L-glutamate + AMP + diphosphate + 2 H(+) [RHEA:11680]
